Organism: Spirodela polyrhiza
Source: MapMan bin assignment (MapMan store resource 545)

6-dehydrogenase (2):
spipo3g0012400, spipo2g0088200

Myo-inositol oxidation pathway (3):
spipo22g0034600, spipo8g0038800, spipo8g0011100

MapMan bin: Carbohydrate metabolism > nucleotide sugar biosynthesis > UDP-D-glucuronic acid biosynthesis
Identifier: 3.13.3
Parent bin: Carbohydrate metabolism > nucleotide sugar biosynthesis
Child terms with annotated genes: Carbohydrate metabolism > nucleotide sugar biosynthesis > UDP-D-glucuronic acid biosynthesis > UDP-D-glucose 6-dehydrogenase (2); Carbohydrate metabolism > nucleotide sugar biosynthesis > UDP-D-glucuronic acid biosynthesis > myo-inositol oxidation pathway (MIOP) (3)
